Photosynthesis > calvin cycle > phosphoribulokinase
Ananas comosus, MapMan bin assignment (PLAZA 5.0)

Identifier: 1.2.11
Parent bin: Photosynthesis > calvin cycle

Genes assigned to this bin (1):
- Aco017282
